Phosphatidylglycerol biosynthesis in Pseudomonas aeruginosa UCBPP-PA14

Class: Phospholipid metabolism. Proteins placed by automatic annotation (unreviewed entries).

Sub-pathway: phosphatidylglycerol from CDP-diacylglycerol
Step 2 of 2: phosphatidylglycerophosphatase (EC 3.1.3.27). Genes: pgpA (PA14_11470, A0A0H2ZFZ4)
  a 1,2-diacyl-sn-glycero-3-phospho-(1'-sn-glycero-3'-phosphate) + H2O = a 1,2-diacyl-sn-glycero-3-phospho-(1'-sn-glycerol) + phosphate [RHEA:33751]
